Pathway: Tyrosine metabolism - Aeromonas hydrophila MX16A
KEGG pathway aaj00350
Organism: Aeromonas hydrophila MX16A (Prokaryotes > Bacteria > other Gammaproteobacteria > Aeromonas)
Derived from the reference map by orthology, which does not show that the pathway is active here.
Class: Metabolism > Amino acid metabolism

## Tyrosine degradation, tyrosine => homogentisate (module M00044, complete in this genome)
(1) L-Tyrosine <=> 3-(4-Hydroxyphenyl)pyruvate. L-Tyrosine + 2-Oxoglutarate <=> 3-(4-Hydroxyphenyl)pyruvate + L-Glutamate (R00734, EC 2.6.1.1, 2.6.1.57, 2.6.1.9). Catalysed by aspartate aminotransferase: BOQ57_14290; histidinol-phosphate aminotransferase: BOQ57_11680; aromatic-amino-acid transaminase: BOQ57_03040.
(2) 3-(4-Hydroxyphenyl)pyruvate => Homogentisate. 3-(4-Hydroxyphenyl)pyruvate + Oxygen <=> Homogentisate + CO2 (R02521, EC 1.13.11.27). Catalysed by 4-hydroxyphenylpyruvate dioxygenase: BOQ57_13635.
(3) Homogentisate => 4-Maleylacetoacetate. Homogentisate + Oxygen <=> 4-Maleylacetoacetate (R02519, EC 1.13.11.5). Catalysed by homogentisate 1,2-dioxygenase: BOQ57_13630.
(4) 4-Maleylacetoacetate <=> 4-Fumarylacetoacetate (R03181, EC 5.2.1.2). Catalysed by maleylacetoacetate isomerase: BOQ57_13620.
(5) 4-Fumarylacetoacetate => Acetoacetate + Fumarate. Acetoacetate + Fumarate <=> 4-Fumarylacetoacetate + H2O (R01364, EC 3.7.1.2). Catalysed by fumarylacetoacetate (FAA) hydrolase: BOQ57_13625.

## Further reactions
  Succinate semialdehyde => Succinate. Succinate semialdehyde + NAD+ + H2O <=> Succinate + NADH + H+ (R00713, EC 1.2.1.16). Catalysed by succinate-semialdehyde dehydrogenase / glutarate-semialdehyde dehydrogenase: gabD (BOQ57_15375).
  Succinate semialdehyde => Succinate. Succinate semialdehyde + NADP+ + H2O <=> Succinate + NADPH + H+ (R00714, EC 1.2.1.16, 1.2.1.79). Catalysed by succinate-semialdehyde dehydrogenase / glutarate-semialdehyde dehydrogenase: gabD.
  3,4-Dihydroxyphenylethyleneglycol <=> 3,4-Dihydroxymandelaldehyde. 3,4-Dihydroxyphenylethyleneglycol + NAD+ <=> 3,4-Dihydroxymandelaldehyde + NADH + H+ (R04880, EC 1.1.1.1). Catalysed by S-(hydroxymethyl)glutathione dehydrogenase / alcohol dehydrogenase: BOQ57_00940; acetaldehyde dehydrogenase / alcohol dehydrogenase: BOQ57_13400; alcohol dehydrogenase: BOQ57_07065.

## Compounds on the reference map, across all species
Pyruvate; Succinate; L-Tyrosine; Fumarate; Phenol; Acetoacetate; Succinate semialdehyde; 3,4-Dihydroxy-L-phenylalanine; Tyramine; Hydroquinone; Homogentisate; L-Noradrenaline; 2,5-Dihydroxybenzoate; 4-Hydroxyphenylacetate; L-Adrenaline; 4-Coumarate; Dopaquinone; 4-Maleylacetoacetate; 3,5-Diiodo-L-tyrosine; 4-Fumarylacetoacetate; 3,4-Dihydroxyphenylacetate; 3-(4-Hydroxyphenyl)pyruvate; Maleic acid; L-Dopachrome; Thyroxine; Rosmarinate; Maleylpyruvate; N-Methyltyramine; Triiodothyronine; 3-Fumarylpyruvate; 3-Iodo-L-tyrosine; 2-Oxohept-3-enedioate; 4-Chlorophenylacetate; Dopamine; 4-Hydroxyphenylacetaldehyde; (R)-3-(4-Hydroxyphenyl)lactate; 3,4-Dihydroxyphenylacetaldehyde; 3-(3,4-Dihydroxyphenyl)pyruvate; 5-Carboxy-2-oxohept-3-enedioate; 5,6-Dihydroxyindole-2-carboxylate; 5-Carboxymethyl-2-hydroxymuconate; 3-Amino-3-(4-hydroxyphenyl)propanoate; 2-Hydroxy-5-carboxymethylmuconate semialdehyde; 4-(L-Alanin-3-yl)-2-hydroxy-cis,cis-muconate 6-semialdehyde; 5-(L-Alanin-3-yl)-2-hydroxy-cis,cis-muconate 6-semialdehyde; 4-Hydroxyphenylacetyl-CoA; 2-Hydroxy-3-(4-hydroxyphenyl)propenoate; 3,4-Dihydroxyphenylethyleneglycol; 3,4-Dihydroxymandelaldehyde; 5,6-Dihydroxyindole; Indole-5,6-quinone; 3,4-Dihydroxymandelate; 3-Methoxy-4-hydroxyphenylacetaldehyde; Homovanillate; 3-Methoxy-4-hydroxyphenylglycolaldehyde; 3-Methoxy-4-hydroxymandelate; Gentisate aldehyde; 3-Methoxytyramine; L-Metanephrine; L-Normetanephrine; 3-Hydroxyphenylacetate; 3-Methoxy-4-hydroxyphenylethyleneglycol; 4-Hydroxyphenylacetylglutamic acid; p-Hydroxyphenylacetylglycine; 2-Hydroxyhepta-2,4-dienedioate; 2-Carboxy-2,3-dihydro-5,6-dihydroxyindole; 4-Hydroxyphenylethanol; Salidroside; Stizolobate; Stizolobinate; Hordenine; 2,4-Dihydroxyhept-2-enedioate; 3,4-Dihydroxyphenylpropanoate; Cysteinyldopa; Phaeomelanin; Eumelanin; 5,6-Indolequinone-2-carboxylic acid; (R)-3-(3,4-Dihydroxyphenyl)lactate; Atromentin

## Modules complete in this genome
  Tyrosine degradation, tyrosine => homogentisate (M00044)

## Related pathways
  Citrate cycle (TCA cycle); Phenylalanine metabolism; Phenylalanine, tyrosine and tryptophan biosynthesis; Pyruvate metabolism; Butanoate metabolism
